Clusters of the STRING functional association network
Organism: Arachis hypogaea
Each line gives the genes, then the name.

Ahy_B10g101314, PFK-2, Ahy_B05g078261, Ahy_B03g063427, Ahy_B01g055771, Ahy_A06g029509, Ahy_A04g019657 -> Mixed, incl. Uncharacterised conserved protein UCP036920, phosphoglycerate mutase, plant X4/Y4, and Fructose-1,6-bisphosphatase class 1
Ahy_B10g105215, Ahy_B09g096426, Ahy_A09g041677, Ahy_B05g077916, Ahy_A10g047935 -> Peptidase S49, and Fructose 1,6-bisphosphate metabolic process
Ahy_B06g084547, Ahy_B05g078439, Ahy_A10g050756, PFK-10, Ahy_A03g011888, Ahy_A01g000265 -> Mixed, incl. Uncharacterised conserved protein UCP036920, phosphoglycerate mutase, plant X4/Y4, and Peptidase S49
A0A444WNJ3, Ahy_B10g104199, Ahy_B09g099962, Ahy_A10g047321, Ahy_A06g026657, Ahy_A06g027748 -> Mixed, incl. Leucine rich repeat 4, and Pollen receptor-like kinase 1-6/SFR4-like
Ahy_B08g089503, Ahy_B06g082512, Ahy_A09g043957, Ahy_A09g045782, Ahy_A08g040843, Ahy_A07g033544, Ahy_A06g025994, Ahy_A04g020467, Ahy_A04g021354, Ahy_A03g011204, Ahy_A01g001466, Ahy_A01g001970 -> Deoxyxylulose-5-phosphate synthase, and DXP reductoisomerase C-terminal domain
Ahy_A09g043957, Ahy_A08g040843, Ahy_A03g011204, Ahy_A01g001466, Ahy_A01g001970 -> 1-deoxy-D-xylulose-5-phosphate synthase activity, and DXP reductoisomerase C-terminal domain
Ahy_B10g102204, Ahy_B10g105910, Ahy_B09g095032, Ahy_B09g098674, Ahy_B08g093356, Ahy_B08g093361, Ahy_B05g075690, Ahy_B05g077116, Ahy_B05g078781, Ahy_B04g069084, Ahy_B04g073731, Ahy_B02g057766, Ahy_B02g057888, Ahy_B01g054535, Ahy_A10g047332, Ahy_A09g046388, Ahy_A08g037936, Ahy_A08g037935, Ahy_A07g034189, Ahy_A07g034190, Ahy_A06g027291, Ahy_A06g028023, Ahy_A05g024121, Ahy_A05g024813, Ahy_A05g025463, Ahy_A04g017076, Ahy_A04g017237, Ahy_A04g017421, Ahy_A04g018070, Ahy_A04g020728, Ahy_A04g021508, Ahy_A03g013286, Ahy_A02g009592, Ahy_A02g009593, Ahy_A01g003842, Ahy_A01g003929 -> Pentose-phosphate shunt, oxidative branch, and Gluconokinase activity
Ahy_B10g102204, Ahy_B10g105910, Ahy_B09g095032, Ahy_B09g098674, Ahy_B08g093356, Ahy_B08g093361, Ahy_B05g077116, Ahy_B05g078781, Ahy_B04g069084, Ahy_B04g073731, Ahy_B02g057766, Ahy_A10g047332, Ahy_A09g046388, Ahy_A08g037936, Ahy_A08g037935, Ahy_A07g034190, Ahy_A06g027291, Ahy_A06g028023, Ahy_A05g024121, Ahy_A05g024813, Ahy_A05g025463, Ahy_A04g017076, Ahy_A04g017237, Ahy_A04g017421, Ahy_A04g018070, Ahy_A04g020728, Ahy_A03g013286, Ahy_A02g009592, Ahy_A02g009593, Ahy_A01g003842 -> Pentose-phosphate shunt, oxidative branch, and Gluconokinase activity
Ahy_B10g102204, Ahy_B10g105910, Ahy_B09g095032, Ahy_B09g098674, Ahy_B08g093361, Ahy_B05g077116, Ahy_B04g069084, Ahy_B04g073731, Ahy_B02g057766, Ahy_A10g047332, Ahy_A09g046388, Ahy_A08g037935, Ahy_A06g027291, Ahy_A06g028023, Ahy_A05g024121, Ahy_A05g024813, Ahy_A05g025463, Ahy_A04g017076, Ahy_A04g017237, Ahy_A04g017421, Ahy_A04g018070, Ahy_A04g020728, Ahy_A03g013286, Ahy_A02g009593, Ahy_A01g003842 -> Pentose-phosphate shunt, oxidative branch, and Gluconokinase activity
Ahy_B09g098674, Ahy_B08g093361, Ahy_B05g077116, Ahy_B02g057766, Ahy_A10g047332, Ahy_A09g046388, Ahy_A08g037935, Ahy_A06g027291, Ahy_A06g028023, Ahy_A05g024121, Ahy_A05g024813, Ahy_A05g025463, Ahy_A04g017076, Ahy_A04g017237, Ahy_A04g017421, Ahy_A04g018070, Ahy_A04g020728, Ahy_A02g009593, Ahy_A01g003842 -> Pentose-phosphate shunt, oxidative branch, and Transaldolase type 2
Ahy_B09g098674, Ahy_B05g077116, Ahy_B02g057766, Ahy_A10g047332, Ahy_A09g046388, Ahy_A06g027291, Ahy_A05g024813, Ahy_A05g025463, Ahy_A04g017076, Ahy_A04g017421, Ahy_A04g018070, Ahy_A04g020728, Ahy_A02g009593 -> Pentose-phosphate shunt, oxidative branch, and Transaldolase type 2
Ahy_B05g077116, Ahy_A10g047332, Ahy_A09g046388, Ahy_A06g027291, Ahy_A04g018070, Ahy_A04g020728 -> Pentose shunt, and Glucose metabolism
Ahy_B09g098674, Ahy_B02g057766, Ahy_A05g025463, Ahy_A04g017076, Ahy_A04g017421 -> Mixed, incl. Transaldolase type 2, and Pentose shunt
Ahy_B08g093361, Ahy_A08g037935, Ahy_A06g028023, Ahy_A05g024121, Ahy_A04g017237, Ahy_A01g003842 -> Glucose-6-phosphate dehydrogenase, and 6-Phosphogluconolactonase
Ahy_B10g105910, Ahy_B09g095032, Ahy_B04g069084, Ahy_B04g073731, Ahy_A03g013286 -> D-gluconate metabolic process, and Glucose-6-phosphate dehydrogenase, active site
A0A444WRX1, Ahy_B09g100192, Ahy_B08g090091, Ahy_B06g082755, Ahy_A05g022320, Ahy_B05g077552, Ahy_B05g078891, Ahy_B05g079761, Ahy_B04g070652, Ahy_B03g063875, Ahy_B03g066076, Ahy_B03g067668, Ahy_B01g052730, Ahy_A10g047211, Ahy_A09g042115, Ahy_A09g044848, Ahy_A08g038524, Ahy_A07g033410, Ahy_A05g022619, Ahy_A05g023516, Ahy_A05g024686, Ahy_A04g020443, Ahy_A04g021647, Ahy_A01g001544, Ahy_A01g003709 -> Mixed, incl. Glucose-6-phosphate 1-epimerase, and Phosphoglucomutase activity
A0A444WRX1, Ahy_B09g100192, Ahy_B08g090091, Ahy_A05g022320, Ahy_B05g078891, Ahy_B04g070652, Ahy_B03g066076, Ahy_B03g067668, Ahy_B01g052730, Ahy_A10g047211, Ahy_A09g042115, Ahy_A09g044848, Ahy_A08g038524, Ahy_A07g033410, Ahy_A05g023516, Ahy_A05g024686, Ahy_A04g020443, Ahy_A04g021647, Ahy_A01g001544, Ahy_A01g003709 -> Glucose-6-phosphate 1-epimerase, and Alpha-D-phosphohexomutase, C-terminal domain superfamily
A0A444WRX1, Ahy_B08g090091, Ahy_A05g022320, Ahy_B05g078891, Ahy_B04g070652, Ahy_B03g067668, Ahy_B01g052730, Ahy_A09g042115, Ahy_A09g044848, Ahy_A08g038524, Ahy_A05g023516, Ahy_A05g024686, Ahy_A04g020443, Ahy_A04g021647, Ahy_A01g003709 -> Glucose-6-phosphate 1-epimerase, and Alpha-D-phosphohexomutase, C-terminal domain superfamily
A0A444WRX1, Ahy_A05g022320, Ahy_B03g067668, Ahy_B01g052730, Ahy_A09g042115, Ahy_A09g044848, Ahy_A08g038524, Ahy_A05g023516, Ahy_A05g024686, Ahy_A04g021647 -> Glucose-6-phosphate 1-epimerase, and Alpha-D-phosphohexomutase, C-terminal domain superfamily
A0A444WRX1, Ahy_A05g022320, Ahy_B03g067668, Ahy_A09g042115, Ahy_A08g038524 -> Mixed, incl. Alpha-D-phosphohexomutase, conserved site, and Gluconeogenesis
Ahy_B06g082755, Ahy_B05g077552, Ahy_B05g079761, Ahy_B03g063875, Ahy_A05g022619 -> Mixed, incl. Polycomb protein, VEFS-Box, and glucose-6-phosphate isomerase activity
A0A444WPB8, A0A444WU65, Ahy_B10g103507, Ahy_B10g105302, Ahy_B09g094763, Ahy_B09g095522, Ahy_B09g096521, Ahy_B09g099936, Ahy_A07g031394, Ahy_B06g081197, Ahy_B06g084818, Ahy_B05g078456, Ahy_B05g079731, Ahy_B04g069310, Ahy_B04g069986, Ahy_B04g070896, Ahy_B03g062859, Ahy_B03g063281, Ahy_B02g061471, Ahy_B01g051519, Ahy_B01g053914, Ahy_B01g055109, Ahy_B01g056832, Ahy_B01g056819, Ahy_A10g047817, Ahy_A10g048022, Ahy_A10g048024, Ahy_A10g048966, Ahy_A10g049419, Ahy_A09g042147, Ahy_A09g046604, Ahy_A06g025913, Ahy_A06g027501, Ahy_A06g029784, Ahy_A05g024236, Ahy_A05g025188, Ahy_A05g025198, Ahy_A05g025584, Ahy_A04g018724, Ahy_A04g018720, Ahy_A04g018723, Ahy_A04g020794, Ahy_A03g011902, Ahy_A03g014224, Ahy_A02g009996, Ahy_A01g000120, Ahy_A01g000124, Ahy_A01g002699, Ahy_A01g004157 -> Pentose-phosphate shunt, non-oxidative branch, and Ribose-phosphate pyrophosphokinase
A0A444WPB8, A0A444WU65, Ahy_B10g103507, Ahy_B10g105302, Ahy_B09g095522, Ahy_B09g099936, Ahy_A07g031394, Ahy_B06g081197, Ahy_B06g084818, Ahy_B05g078456, Ahy_B05g079731, Ahy_B04g069310, Ahy_B04g069986, Ahy_B04g070896, Ahy_B03g062859, Ahy_B02g061471, Ahy_B01g051519, Ahy_B01g053914, Ahy_B01g055109, Ahy_B01g056832, Ahy_B01g056819, Ahy_A10g047817, Ahy_A10g048022, Ahy_A10g048024, Ahy_A10g049419, Ahy_A09g042147, Ahy_A06g027501, Ahy_A06g029784, Ahy_A05g024236, Ahy_A05g025188, Ahy_A05g025198, Ahy_A05g025584, Ahy_A04g018724, Ahy_A04g018720, Ahy_A04g018723, Ahy_A04g020794, Ahy_A03g011902, Ahy_A03g014224, Ahy_A02g009996, Ahy_A01g000120, Ahy_A01g000124, Ahy_A01g002699, Ahy_A01g004157 -> Pentose-phosphate shunt, non-oxidative branch, and Ribose-phosphate pyrophosphokinase
A0A444WPB8, A0A444WU65, Ahy_B10g103507, Ahy_B10g105302, Ahy_B09g095522, Ahy_B09g099936, Ahy_A07g031394, Ahy_B06g081197, Ahy_B06g084818, Ahy_B05g078456, Ahy_B04g069310, Ahy_B04g069986, Ahy_B04g070896, Ahy_B03g062859, Ahy_B01g053914, Ahy_B01g055109, Ahy_B01g056832, Ahy_B01g056819, Ahy_A10g047817, Ahy_A10g048022, Ahy_A10g048024, Ahy_A10g049419, Ahy_A09g042147, Ahy_A06g027501, Ahy_A06g029784, Ahy_A05g025198, Ahy_A05g025584, Ahy_A04g018724, Ahy_A04g018723, Ahy_A04g020794, Ahy_A03g011902, Ahy_A03g014224, Ahy_A02g009996, Ahy_A01g000120, Ahy_A01g000124, Ahy_A01g002699, Ahy_A01g004157 -> Pentose-phosphate shunt, non-oxidative branch, and Ribose-phosphate pyrophosphokinase
A0A444WPB8, A0A444WU65, Ahy_B10g105302, Ahy_B09g095522, Ahy_B09g099936, Ahy_A07g031394, Ahy_B06g081197, Ahy_B06g084818, Ahy_B04g069310, Ahy_B04g069986, Ahy_B03g062859, Ahy_B01g053914, Ahy_B01g055109, Ahy_B01g056832, Ahy_B01g056819, Ahy_A10g047817, Ahy_A10g048022, Ahy_A10g049419, Ahy_A09g042147, Ahy_A06g027501, Ahy_A05g025198, Ahy_A05g025584, Ahy_A04g018724, Ahy_A04g018723, Ahy_A04g020794, Ahy_A03g011902, Ahy_A02g009996, Ahy_A01g000120, Ahy_A01g002699 -> Pentose-phosphate shunt, non-oxidative branch, and Ribose-phosphate pyrophosphokinase
Ahy_B09g095698, Ahy_B04g069737, Ahy_A08g039749, Ahy_A08g041009, Ahy_A07g031598, Ahy_A07g033079, Ahy_A03g010720 -> Leucine rich repeat, and Leucine rich repeat N-terminal domain
A0A444WPB8, Ahy_B10g105302, Ahy_B09g095522, Ahy_B09g099936, Ahy_B06g081197, Ahy_B06g084818, Ahy_B04g069986, Ahy_B03g062859, Ahy_B01g053914, Ahy_B01g056832, Ahy_A10g047817, Ahy_A10g048022, Ahy_A10g049419, Ahy_A06g027501, Ahy_A05g025198, Ahy_A05g025584, Ahy_A04g018724, Ahy_A04g018723, Ahy_A04g020794, Ahy_A02g009996, Ahy_A01g000120, Ahy_A01g002699 -> Pentose-phosphate shunt, non-oxidative branch, and Ribose-phosphate pyrophosphokinase, bacterial-type
A0A444WPB8, Ahy_B10g105302, Ahy_B09g095522, Ahy_B06g081197, Ahy_B04g069986, Ahy_B01g053914, Ahy_B01g056832, Ahy_A10g047817, Ahy_A10g049419, Ahy_A06g027501, Ahy_A05g025198, Ahy_A05g025584, Ahy_A04g018724, Ahy_A01g000120 -> Pentose-phosphate shunt, non-oxidative branch, and Ribose-phosphate pyrophosphokinase, bacterial-type
A0A444WPB8, Ahy_B06g081197, Ahy_B01g056832, Ahy_A10g047817, Ahy_A05g025584 -> Ribulose-phosphate 3-epimerase-like, and Ribose 5-phosphate isomerase, type A
Ahy_B10g105302, Ahy_B04g069986, Ahy_A06g027501, Ahy_A04g018724, Ahy_A01g000120 -> Ribulose-phosphate 3-epimerase-like, and Ribose 5-phosphate isomerase, type A
A0A444WRM4, Ahy_B10g103719, Ahy_B09g100195, Ahy_B08g089267, Ahy_B08g089056, Ahy_B08g089962, Ahy_B08g093494, Ahy_B08g094306, Ahy_B07g087646, Ahy_B06g080843, Ahy_B06g083433, Ahy_B06g085814, Ahy_B06g085811, Ahy_B06g086142, Ahy_B05g074113, Ahy_B05g074104, Ahy_B05g074721, Ahy_B05g079300, Ahy_B05g079764, Ahy_B04g071535, Ahy_B04g071797, Ahy_B03g066102, Ahy_B03g066839, Ahy_B02g057986, Ahy_B02g061593, Ahy_B01g053282, Ahy_B01g055106, Ahy_A10g048176, Ahy_A10g050903, Ahy_A09g046671, Ahy_A08g037523, Ahy_A08g038747, Ahy_A08g038662, Ahy_A08g039798, Ahy_A07g033223, Ahy_A07g033302, Ahy_A07g034485, Ahy_A07g036024, Ahy_A06g027237, Ahy_A06g030687, Ahy_A05g022070, Ahy_A05g022071, Ahy_A05g023287, Ahy_A05g024751, Ahy_A04g018492, Ahy_A03g013065, Ahy_A03g013091, Ahy_A03g014503, Ahy_A03g015266, Ahy_A02g009466, Ahy_A01g003235, Ahy_A01g003249 -> Mixed, incl. Hexokinase activity, and Mannan endo-1,4-beta-mannosidase-like
Ahy_B09g100195, Ahy_B08g089056, Ahy_B08g094306, Ahy_B07g087646, Ahy_B06g085814, Ahy_B06g085811, Ahy_B05g074104, Ahy_B05g079764, Ahy_B02g061593, Ahy_B01g053282, Ahy_B01g055106, Ahy_A10g048176, Ahy_A10g050903, Ahy_A09g046671, Ahy_A08g038747, Ahy_A08g038662, Ahy_A07g033223, Ahy_A07g033302, Ahy_A07g036024, Ahy_A06g030687, Ahy_A05g022070, Ahy_A05g022071, Ahy_A05g024751, Ahy_A03g013065, Ahy_A03g013091, Ahy_A01g003235, Ahy_A01g003249 -> Mixed, incl. Formation of xylulose-5-phosphate, and Xylose isomerase
Ahy_B09g100195, Ahy_B08g089056, Ahy_B08g094306, Ahy_B07g087646, Ahy_B06g085811, Ahy_B05g074104, Ahy_B02g061593, Ahy_B01g053282, Ahy_B01g055106, Ahy_A10g048176, Ahy_A10g050903, Ahy_A08g038662, Ahy_A07g033223, Ahy_A07g033302, Ahy_A07g036024, Ahy_A05g022070, Ahy_A05g022071, Ahy_A05g024751, Ahy_A03g013065, Ahy_A03g013091, Ahy_A01g003249 -> Mixed, incl. Formation of xylulose-5-phosphate, and Xylose isomerase
Ahy_B09g100195, Ahy_B08g089056, Ahy_B08g094306, Ahy_B07g087646, Ahy_B05g074104, Ahy_B01g055106, Ahy_A10g048176, Ahy_A08g038662, Ahy_A07g033302, Ahy_A07g036024, Ahy_A05g022070, Ahy_A05g022071, Ahy_A05g024751, Ahy_A03g013065, Ahy_A03g013091 -> Formation of xylulose-5-phosphate, and Xylose isomerase
Ahy_B09g100195, Ahy_B08g089056, Ahy_B08g094306, Ahy_B07g087646, Ahy_B05g074104, Ahy_B01g055106, Ahy_A07g036024, Ahy_A05g022070, Ahy_A05g022071, Ahy_A05g024751 -> Mixed, incl. Sorbitol dehydrogenase-like, and Xylose isomerase-like, TIM barrel domain
Ahy_B07g087646, Ahy_B05g074104, Ahy_A07g036024, Ahy_A05g022071, Ahy_A05g024751 -> Sorbitol dehydrogenase-like, and Hexokinase, binding site
A0A444WRM4, Ahy_B10g103719, Ahy_B08g089267, Ahy_B08g089962, Ahy_B08g093494, Ahy_B06g080843, Ahy_B06g083433, Ahy_B06g086142, Ahy_B05g074113, Ahy_B05g074721, Ahy_B05g079300, Ahy_B04g071535, Ahy_B04g071797, Ahy_B03g066102, Ahy_B03g066839, Ahy_B02g057986, Ahy_A08g039798, Ahy_A07g034485, Ahy_A06g027237, Ahy_A04g018492, Ahy_A03g014503, Ahy_A03g015266, Ahy_A02g009466 -> Mannan endo-1,4-beta-mannosidase-like, and Glucokinase activity
Ahy_B08g089962, Ahy_B08g093494, Ahy_B06g083433, Ahy_B06g086142, Ahy_B05g074113, Ahy_B05g074721, Ahy_B04g071535, Ahy_B04g071797, Ahy_B03g066839, Ahy_B02g057986, Ahy_A08g039798, Ahy_A07g034485, Ahy_A06g027237, Ahy_A04g018492, Ahy_A03g014503, Ahy_A03g015266, Ahy_A02g009466 -> Mannan endo-1,4-beta-mannosidase-like, and Fructokinase activity
Ahy_B08g089962, Ahy_B06g083433, Ahy_B06g086142, Ahy_B05g074113, Ahy_B05g074721, Ahy_B04g071535, Ahy_B04g071797, Ahy_B03g066839, Ahy_B02g057986, Ahy_A08g039798, Ahy_A06g027237, Ahy_A03g015266 -> Mannan endo-1,4-beta-mannosidase-like, and Glucokinase activity
Ahy_B08g089962, Ahy_B05g074113, Ahy_B05g074721, Ahy_B03g066839, Ahy_B02g057986, Ahy_A06g027237, Ahy_A03g015266 -> Mannan endo-1,4-beta-mannosidase-like, and Glucokinase activity
